Organism: Arabidopsis thaliana
Source: MapMan bin assignment (MapMan store resource 532)

Component KNOLLE (1):
- SYP111 (syntaxin of plants 111)

Component NPSN11 (1):
- NPSN11 (Putative plant snare 11)

Component SYP71 (3):
- SYP72 (syntaxin of plants 72)
- SYP71 (syntaxin of plants 71)
- SYP73 (syntaxin of plants 73)

Component VAMP721/VAMP722 (6):
SAR1, VAMP721, VAMP723, VAMP724, VAMP725, VAMP726

MapMan bin: Cell division > cytokinesis > cell-plate formation > SNARE cell-plate vesicle fusion complex
Identifier: 13.4.2.3
Parent bin: Cell division > cytokinesis > cell-plate formation
Child terms with annotated genes: Cell division > cytokinesis > cell-plate formation > SNARE cell-plate vesicle fusion complex > Qa-SNARE component KNOLLE (1); Cell division > cytokinesis > cell-plate formation > SNARE cell-plate vesicle fusion complex > Qb-SNARE component NPSN11 (1); Cell division > cytokinesis > cell-plate formation > SNARE cell-plate vesicle fusion complex > Qc-SNARE component SYP71 (3); Cell division > cytokinesis > cell-plate formation > SNARE cell-plate vesicle fusion complex > R-SNARE component VAMP721/VAMP722 (6)
